Organism: Oryza meridionalis
Source: PlantRegMap
Method: promoter scan with the factor's binding motif, no further support

Genes with the motif in their promoter (415):
OMERI05G10560 OMERI07G06890 OMERI09G03100 OMERI10G11890 OMERI01G03020 OMERI06G01860 OMERI10G02580 OMERI03G31220 OMERI07G06750 OMERI07G08980 OMERI06G01380 OMERI01G33050 OMERI08G13260 OMERI09G06540 OMERI05G11010 OMERI06G20560 OMERI05G14340 OMERI09G11870 OMERI02G24760 OMERI11G09340 OMERI05G05760 OMERI11G11550 OMERI01G31320 OMERI03G38140 OMERI03G13600
OMERI06G24850 OMERI01G10040 OMERI01G40300 OMERI07G06390 OMERI07G22030 OMERI12G13890 OMERI08G15100 OMERI01G36850 OMERI12G00400 OMERI03G36590 OMERI03G14170 OMERI01G40970 OMERI11G16790 OMERI03G14260 OMERI11G09440 OMERI10G06090 TRNA_72 OMERI11G02160 OMERI03G01860 OMERI02G03660 OMERI03G32690 OMERI05G08890 OMERI06G07750 OMERI02G11300 OMERI05G05020
OMERI02G17440 OMERI10G09530 OMERI03G22680 OMERI03G26760 OMERI05G06430 OMERI08G02980 OMERI01G36000 OMERI02G35670 OMERI11G09560 OMERI06G10760 OMERI10G07970 OMERI06G02420 OMERI07G09270 OMERI01G17530 OMERI01G17270 OMERI02G14430 OMERI06G24420 OMERI04G22000 OMERI07G02940 OMERI08G00290 OMERI01G41540 OMERI10G10580 OMERI03G30440 OMERI04G14520 OMERI05G08990
OMERI09G00730 OMERI07G06880 OMERI03G11600 OMERI03G05100 OMERI02G24310 OMERI12G04550 OMERI05G22700 OMERI03G23790 OMERI01G31760 OMERI03G36010 OMERI12G05630 OMERI03G33290 OMERI03G24140 OMERI09G01270 OMERI06G22500 OMERI01G13030 OMERI02G06570 OMERI05G01200 OMERI11G05760 OMERI12G00410 OMERI02G28810 NCRNA_1339 OMERI06G15700 NCRNA_1362 OMERI02G13660
OMERI07G10620 OMERI10G03820 OMERI11G05190 OMERI03G31210 OMERI11G06880 OMERI04G05020 OMERI06G06730 OMERI03G13470 OMERI04G16900 OMERI03G05470 OMERI10G06160 OMERI10G08990 OMERI01G19840 OMERI07G12000 OMERI07G06910 OMERI05G02430 OMERI05G20330 OMERI09G10770 OMERI05G03640 OMERI04G21380 NCRNA_231 OMERI06G07620 OMERI07G14590 OMERI06G11260 OMERI08G00160
OMERI01G39220 OMERI03G00510 OMERI01G17960 OMERI01G35080 OMERI04G07010 OMERI03G35460 OMERI05G21430 OMERI03G37450 OMERI03G26290 OMERI03G18020 OMERI05G11620 OMERI08G17360 OMERI11G12100 OMERI12G13430 OMERI03G18030 OMERI01G18310 OMERI06G08840 OMERI02G33530 OMERI07G06560 OMERI07G17570 OMERI12G06180 OMERI07G00820 OMERI03G37730 OMERI10G11810 NCRNA_903
OMERI03G27010 OMERI04G10790 OMERI03G15080 OMERI08G02630 OMERI05G22450 OMERI08G08740 OMERI07G02090 OMERI07G13020 OMERI03G00970 OMERI04G18530 OMERI10G00660 OMERI01G21690 OMERI03G07480 OMERI03G30480 OMERI10G11540 OMERI07G22000 OMERI04G23460 OMERI05G09010 OMERI09G03150 OMERI07G13100 OMERI11G03820 OMERI06G10320 OMERI03G07300 OMERI09G14950 OMERI06G13800
OMERI03G16840 OMERI04G17890 OMERI04G10240 OMERI02G06540 OMERI02G13010 OMERI07G09410 OMERI03G22270 OMERI11G10760 OMERI11G07190 OMERI01G41820 OMERI08G12160 OMERI01G19010 OMERI04G04670 OMERI06G03240 OMERI02G28980 OMERI12G14790 OMERI02G00890 OMERI06G19770 OMERI06G27570 OMERI08G08320 OMERI02G14440 OMERI11G11560 OMERI07G06200 OMERI02G02020 OMERI05G00920
OMERI01G30200 OMERI11G03980 OMERI08G12170 OMERI01G23940 OMERI10G04920 OMERI03G32840 OMERI11G06290 OMERI01G04250 OMERI07G04150 OMERI07G02400 OMERI01G39330 OMERI07G13570 OMERI12G01430 OMERI06G26270 OMERI07G01390 OMERI10G15090 OMERI12G08720 OMERI10G09050 OMERI08G16470 OMERI06G22990 OMERI08G05980 OMERI09G06160 OMERI02G11490 OMERI07G06840 OMERI07G15740
OMERI01G03130 OMERI06G20170 OMERI03G15020 OMERI09G01890 OMERI06G11330 OMERI05G06940 OMERI04G22910 OMERI02G10180 OMERI11G01970 OMERI08G15650 OMERI10G02130 OMERI12G01060 OMERI12G05610 OMERI02G23690 OMERI01G03610 OMERI10G08620 OMERI01G32630 OMERI06G13950 NCRNA_13 OMERI01G16130 OMERI02G01790 OMERI01G20190 OMERI01G17460 OMERI06G24070 OMERI04G09770
OMERI05G16450 OMERI11G13750 OMERI01G02670 OMERI06G24340 OMERI06G22620 OMERI07G02510 OMERI06G21980 OMERI03G19600 OMERI11G12820 OMERI12G14620 OMERI04G20420 OMERI11G17690 OMERI06G03010 OMERI09G05950 OMERI01G34480 OMERI03G23860 NCRNA_1401 OMERI06G06880 NCRNA_491 OMERI03G19400 OMERI01G07680 OMERI12G06930 OMERI02G33470 OMERI01G36790 OMERI06G11570
OMERI02G29280 OMERI04G23370 OMERI05G23100 TRNA_156 OMERI05G17960 OMERI09G03950 OMERI10G01020 OMERI01G21440 OMERI06G07360 OMERI10G08280 OMERI05G05460 OMERI08G01480 OMERI07G21800 OMERI12G13410 OMERI06G04890 OMERI04G22610 OMERI10G13810 OMERI05G12710 OMERI10G01010 OMERI06G01340 OMERI01G21680 OMERI06G20580 OMERI02G22770 OMERI03G00320 OMERI03G29110
OMERI04G18370 OMERI11G08770 OMERI10G13710 OMERI03G13460 OMERI11G07610 OMERI07G05670 OMERI08G07350 OMERI06G06800 OMERI07G15050 OMERI07G01950 OMERI12G05210 OMERI04G11830 OMERI04G25690 OMERI02G32150 OMERI11G02660 OMERI10G12670 OMERI02G21380 OMERI11G10670 OMERI02G11470 OMERI01G40050 OMERI11G16780 OMERI07G10480 OMERI08G13970 OMERI06G25260 OMERI03G23770
OMERI11G06360 OMERI01G03140 OMERI03G34700 OMERI11G11350 OMERI12G09200 OMERI11G07180 OMERI06G27520 OMERI11G04640 OMERI03G11920 OMERI11G06310 OMERI01G01360 OMERI06G19600 OMERI12G00570 OMERI03G21510 OMERI06G01700 NCRNA_906 OMERI02G28240 OMERI04G18780 OMERI02G11460 OMERI08G10740 OMERI03G14130 OMERI11G16070 OMERI06G10590 OMERI04G03800 OMERI01G14780
OMERI08G08480 OMERI12G00790 OMERI11G19520 OMERI01G16560 OMERI12G13250 OMERI11G06470 OMERI05G04600 OMERI04G04300 OMERI03G19760 OMERI03G09090 OMERI11G07310 OMERI10G06270 OMERI02G33960 OMERI02G04690 OMERI11G10990 OMERI01G22100 OMERI01G13080 OMERI10G00160 OMERI05G19970 OMERI04G21560 OMERI02G20490 OMERI12G04950 TRNA_354 OMERI02G20400 NCRNA_6848
OMERI10G07810 OMERI01G30710 OMERI01G25390 OMERI06G24400 OMERI02G08620 OMERI11G12290 OMERI01G21670 OMERI11G08840 OMERI06G02960 OMERI06G02910 OMERI04G00770 OMERI03G11230 OMERI05G10770 OMERI12G09050 OMERI04G14840 OMERI01G25660 OMERI08G03290 OMERI06G06670 OMERI06G01710 OMERI03G20090 OMERI09G10610 OMERI03G26750 OMERI07G08320 OMERI01G09550 OMERI04G08280
OMERI01G32320 OMERI04G19570 OMERI12G07700 OMERI12G02330 OMERI07G09020 OMERI08G17540 OMERI03G28560 OMERI05G21780 OMERI08G06800 OMERI07G13010 OMERI03G04530 OMERI10G13950 OMERI05G18470 TRNA_119 OMERI11G07510

Regulon: OMERI02G26970 targets
